Organism: Aquabacterium lacunae. Proteins placed by automatic annotation (unreviewed entries).

Sub-pathway: D-alanine from L-alanine
Step 1 of 1: alanine racemase (EC 5.1.1.1). Genes: alr (EYS42_01735, A0A4Q9H510)
  L-alanine = D-alanine [RHEA:20249]

Pathway: D-alanine biosynthesis (amino-acid biosynthesis) in Aquabacterium lacunae.
